MapMan bin: Protein modification > lipidation > Cys-linked S-acylation
Species: Spirodela polyrhiza
Database: MapMan bin assignment (MapMan store resource 545)
Identifier: 18.3.3
Parent bin: Protein modification > lipidation
Child terms with annotated genes: Protein modification > lipidation > Cys-linked S-acylation > group-A protein S-acyltransferase activities (3); Protein modification > lipidation > Cys-linked S-acylation > group-B protein S-acyltransferase activities (6); Protein modification > lipidation > Cys-linked S-acylation > group-C protein S-acyltransferase activities (6); Protein modification > lipidation > Cys-linked S-acylation > protein S-acyltransferase (PAT17) (1); Protein modification > lipidation > Cys-linked S-acylation > protein S-acyltransferase (PAT23/24) (2); Protein modification > lipidation > Cys-linked S-acylation > acyl-protein thioesterase (APT) (1); Protein modification > lipidation > Cys-linked S-acylation > palmitoyl-protein thioesterase (PPT) (1)

Protein modification > lipidation > Cys-linked S-acylation > group-A protein S-acyltransferase activities (3):
- spipo4g0033700
- spipo3g0020500
- spipo13g0008600

Protein modification > lipidation > Cys-linked S-acylation > group-B protein S-acyltransferase activities (6):
spipo11g0030700 spipo11g0056000 spipo16g0024500 spipo1g0015200 spipo1g0047200 spipo23g0015000

Protein modification > lipidation > Cys-linked S-acylation > group-C protein S-acyltransferase activities (6):
- spipo27g0008100
- spipo2g0091200
- spipo3g0105800
- spipo1g0053900
- spipo24g0008200
- spipo8g0019000

Protein modification > lipidation > Cys-linked S-acylation > protein S-acyltransferase (PAT17) (1):
spipo6g0042400

Protein modification > lipidation > Cys-linked S-acylation > protein S-acyltransferase (PAT23/24) (2):
- spipo31g0010300
- spipo3g0108200

Protein modification > lipidation > Cys-linked S-acylation > acyl-protein thioesterase (APT) (1):
spipo27g0019000

Protein modification > lipidation > Cys-linked S-acylation > palmitoyl-protein thioesterase (PPT) (1):
spipo13g0048300
